Organism: Plasmodium chabaudi chabaudi. Proteins placed by automatic annotation (unreviewed entries).

Other members. Genes: PCHAS_1323100 (A0A4V0KAE7), PCHAS_1452500 (A0A4V6MA16)

Pathway: tetrahydrofolate interconversion (one-carbon metabolism) in Plasmodium chabaudi chabaudi.
